One subsystem of 9749 (GEMsforTrophicLevels), a genome-scale metabolic model of Delphinapterus leucas: 22 reactions and 16 genes.

1. HMR_1945, EC 1.14.99.9
   H+ + NADPH + O2 + pregnenolone → 17alpha-hydroxypregnenolone + H2O + NADP+  (endoplasmic reticulum)
   Genes: CYP17A1

2. HMR_1960, EC 1.14.99.-
   17alpha-hydroxypregnenolone + NADPH + O2 ⇌ acetate + dehydroepiandrosterone + H2O + NADP+  (endoplasmic reticulum)
   Genes: CYP17A1 or BCO2
   Evidence: PMID 7578007, 10049998

3. HMR_1973, EC 1.1.1.62, 1.1.1.64
   4-androstene-3,17-dione + H+ + NADPH → NADP+ + testosterone  (cytosol)
   Genes: HSD17B2 or HSD17B6 or HSD17B1 or HSD17B8 or HSD17B3 or HSD17B7 or HSD17B12
   Evidence: PMID 2197970, 8547185, 8075637, 9536209, 10049998

4. 3-Oxo-5Alpha-Steroid 4-Dehydrogenase (NADP+), EC 1.3.1.22
   H+ + NADPH + testosterone → 5-alpha-dihydrotestosterone + NADP+  (cytosol)
   Genes: SRD5A1 or SRD5A3 or SRD5A2
   Evidence: PMID 2339109, 1944596, 9208814, 17986282, 9536209

5. HMR_2025, EC 3.1.6.2
   5-alpha-dihydrotestosterone + H+ + sulfate ⇌ 5alpha-dihydrotestosterone-sulfate + H2O  (cytosol)
   Genes: STS
   Evidence: PMID 11886493

6. HMR_1974, EC 1.1.1.62, 1.1.1.64
   4-androstene-3,17-dione + H+ + NADPH → NADP+ + testosterone  (endoplasmic reticulum)
   Genes: HSD17B2 or HSD17B6 or HSD17B1 or HSD17B8 or HSD17B3 or HSD17B7 or HSD17B12
   Evidence: PMID 10049998

7. HMR_1977, EC 1.3.1.22
   H+ + NADPH + testosterone → 5-alpha-dihydrotestosterone + NADP+  (endoplasmic reticulum)
   Genes: SRD5A1 or SRD5A3 or SRD5A2
   Evidence: PMID 2339109, 1944596, 9208814, 17986282, 9536209

8. Steryl-Sulfatase, EC 3.1.6.2
   5-alpha-dihydrotestosterone + H+ + sulfate ⇌ H2O + 5alpha-dihydrotestosterone-sulfate  (endoplasmic reticulum)
   Genes: STS
   Evidence: PMID 11886493

9. Delta4-3-Oxosteroid 5Beta-Reductase, EC 1.3.1.3, 1.3.99.6
   4-androstene-3,17-dione + H+ + NADPH ⇌ 5alpha-androstane-3,17-dione + NADP+  (cytosol)
   Genes: AKR1D1

10. HMR_2015, EC 1.3.1.22
   4-androstene-3,17-dione + H+ + NADPH ⇌ 5alpha-androstane-3,17-dione + NADP+  (endoplasmic reticulum)
   Genes: SRD5A1 or SRD5A3 or SRD5A2

11. HMR_2020, EC 3.1.6.2
   androsterone sulfate + H2O ⇌ androsterone + H+ + sulfate  (cytosol)
   Genes: STS
   Evidence: PMID 2969800

12. Steryl-Sulfatase, EC 3.1.6.2
   H+ + sulfate + 5-alpha-dihydrotestosterone ⇌ H2O + 5alpha-dihydrotestosterone-sulfate  (lysosome)
   Genes: STS
   Evidence: PMID 11886493

13. Steryl-Sulfatase, EC 3.1.6.2
   H+ + sulfate + androsterone ⇌ H2O + androsterone sulfate  (lysosome)
   Genes: STS
   Evidence: PMID 2969800

14. Steryl-Sulfatase, EC 3.1.6.2
   androsterone + H+ + sulfate ⇌ H2O + androsterone sulfate  (endoplasmic reticulum)
   Genes: STS
   Evidence: PMID 2969800

15. Steroid 17Alpha-Monooxygenase, EC 1.14.99.9
   H+ + NADPH + O2 + pregnenolone → 17alpha-hydroxypregnenolone + H2O + NADP+  (cytosol)
   Genes: CYP17A1
   Evidence: PMID 10406467

16. 17Alpha-Hydroxypregnenolone Acetaldehyde-Lyase, EC 4.1.2.30
   17alpha-hydroxypregnenolone + 2 H+ + 2 NADPH + O2 → acetaldehyde + dehydroepiandrosterone + 2 H2O + 2 NADP+  (cytosol)
   Genes: CYP17A1
   Evidence: PMID 10406467, 9536209

17. HMR_1969, EC 2.8.2.4
   dehydroepiandrosterone + PAPS → dehydroepiandrosterone sulfate + H+ + PAP  (cytosol)
   Genes: SULT1E1
   Evidence: PMID 7589785, 10049998

18. HMR_1959, EC 1.14.99.-
   17alpha-hydroxypregnenolone + NADPH + O2 → acetate + dehydroepiandrosterone + H2O + NADP+  (cytosol)
   Genes: CYP17A1 or BCO2
   Evidence: PMID 7578007, 10049998

19. Alcohol Sulfotransferase, EC 2.8.2.2
   17alpha-hydroxypregnenolone + PAPS → 17alpha-hydroxypregnenolone sulfate + H+ + PAP  (cytosol)
   Genes: SULT2B1
   Evidence: PMID 1606923, 10049998

20. HMR_1963, EC 3.1.6.2
   17alpha-hydroxypregnenolone sulfate + H2O → 17alpha-hydroxypregnenolone + H+ + sulfate  (cytosol)
   Genes: STS
   Evidence: PMID 1606923, 10049998

21. HMR_1952, EC 2.8.2.2
   PAPS + pregnenolone → H+ + PAP + pregnenolone sulfate  (cytosol)
   Genes: SULT2B1

22. HMR_1953, EC 3.1.6.2
   H2O + pregnenolone sulfate → H+ + pregnenolone + sulfate  (cytosol)
   Genes: STS
   Evidence: PMID 10049998, 1606923

Genes: CYP17A1, SULT2B1, STS, BCO2, SULT1E1, HSD17B2, HSD17B6, HSD17B1, HSD17B8, HSD17B3, HSD17B7, HSD17B12, SRD5A1, SRD5A3, SRD5A2, AKR1D1

Subsystem: Androgen metabolism